# Cell division > cell cycle organisation > chromosome segregation > centromere assembly and maintenance > chromosome passenger complex (CPC) > component BORR

Organism: Manihot esculenta
Source: MapMan bin assignment (MapMan store resource 540)

Genes assigned to this bin (1):
- LOC110627361 (uncharacterized LOC110627361)

Identifier: 13.2.3.2.1.3
Parent bin: Cell division > cell cycle organisation > chromosome segregation > centromere assembly and maintenance > chromosome passenger complex (CPC)
